Pyridoxal 5'-phosphate salvage in Chryseobacterium soli

Class: Cofactor metabolism. Proteins placed by automatic annotation (unreviewed entries).

Sub-pathway: pyridoxal 5'-phosphate from pyridoxine 5'-phosphate
Step 1 of 1: pyridoxal 5'-phosphate synthase (EC 1.4.3.5). Genes: pdxH (IW15_05765, A0A086A9D8)
  pyridoxine 5'-phosphate + O2 = pyridoxal 5'-phosphate + H2O2 [RHEA:15149]
  pyridoxamine 5'-phosphate + O2 + H2O = pyridoxal 5'-phosphate + H2O2 + NH4(+) [RHEA:15817]
